Protein glycosylation in Brachybacterium ginsengisoli

Class: Protein modification. Proteins placed by automatic annotation (unreviewed entries).

Other members. Genes: CFK41_10280 (A0A291GY84)
